# Coenzyme metabolism > iron-sulfur cluster assembly machinery > plastidial SUF system > transfer phase > scaffold protein (NFU1/2/3)

Organism: Elaeis guineensis
Source: MapMan bin assignment (PLAZA 5.0)

Genes assigned to this bin (3):
- p5.00_sc00012_p0201
- p5.00_sc00033_p0208
- p5.00_sc00042_p0107

Identifier: 7.11.1.2.2
Parent bin: Coenzyme metabolism > iron-sulfur cluster assembly machinery > plastidial SUF system > transfer phase
